Tetrahydrofolate biosynthesis in Legionella nautarum

Class: Cofactor biosynthesis. Proteins placed by automatic annotation (unreviewed entries).

Sub-pathway: 2-amino-4-hydroxy-6-hydroxymethyl-7,8-dihydropteridine diphosphate from 7,8-dihydroneopterin triphosphate
Step 3 of 4: dihydroneopterin aldolase (EC 4.1.2.25). Genes: Lnau_0337 (A0A0W0X2P7)
  7,8-dihydroneopterin = 6-hydroxymethyl-7,8-dihydropterin + glycolaldehyde [RHEA:10540]

Sub-pathway: 7,8-dihydrofolate from 2-amino-4-hydroxy-6-hydroxymethyl-7,8-dihydropteridine diphosphate and 4-aminobenzoate
Step 1 of 2: dihydropteroate synthase (EC 2.5.1.15). Genes: folP (Lnau_2741, A0A0W0WL82)
  (7,8-dihydropterin-6-yl)methyl diphosphate + 4-aminobenzoate = 7,8-dihydropteroate + diphosphate [RHEA:19949]
Step 2 of 2: tetrahydrofolate synthase (EC 6.3.2.17); dihydrofolate synthase (EC 6.3.2.12). Genes: folC (Lnau_1357, A0A0W0WVN6)
  (6S)-5,6,7,8-tetrahydrofolyl-(gamma-L-Glu)(n) + L-glutamate + ATP = (6S)-5,6,7,8-tetrahydrofolyl-(gamma-L-Glu)(n+1) + ADP + phosphate + H(+) [RHEA:10580]
  7,8-dihydropteroate + L-glutamate + ATP = 7,8-dihydrofolate + ADP + phosphate + H(+) [RHEA:23584]
  10-formyltetrahydrofolyl-(gamma-L-Glu)(n) + L-glutamate + ATP = 10-formyltetrahydrofolyl-(gamma-L-Glu)(n+1) + ADP + phosphate + H(+) [RHEA:51904]
  (6R)-5,10-methylenetetrahydrofolyl-(gamma-L-Glu)(n) + L-glutamate + ATP = (6R)-5,10-methylenetetrahydrofolyl-(gamma-L-Glu)(n+1) + ADP + phosphate + H(+) [RHEA:51912]

Sub-pathway: 5,6,7,8-tetrahydrofolate from 7,8-dihydrofolate
Step 1 of 1: dihydrofolate reductase (EC 1.5.1.3). Genes: folA (Lnau_0281, A0A0W0X3I1)
  (6S)-5,6,7,8-tetrahydrofolate + NADP(+) = 7,8-dihydrofolate + NADPH + H(+) [RHEA:15009]

Not placed at a step:
Other members. Genes: folK (Lnau_1646, A0A0W0WWR8)
